Organism: Homo sapiens
Evidence: text mining, prediction, high-throughput screens or automatic expansion of pathway diagrams; not curated as such by hand

Text-mined or predicted regulation:
- MAPK14 (Mitogen-activated protein kinase 14) acts on [this gene product] [NetworKIN; PMID 17570479]
- PRKCA (Protein kinase C alpha type) acts on [this gene product] [NetworKIN; PMID 17570479]
- Transcription factors without a cited paper, each regulates transcription of [this gene product]: CTCF, EPAS1, TFAP2C [PAZAR, DoRothEA confidence D]; GATA2 [ENCODE-proximal, PAZAR, DoRothEA confidence D]; STAT1 [ARACNe-GTEx, PAZAR, DoRothEA confidence D]; STAT2 [HOCOMOCO, ReMap, DoRothEA confidence C]; ZBTB33 [ARACNe-GTEx, ReMap, DoRothEA confidence C]
- Phosphorylation at Ser66 by CDK2 [KEA; PMID 17570479]; MAPK14 [KEA; PMID 17570479]
- Phosphorylation at Ser137 by PRKCA [KEA; PMID 17570479]

Target: SMARCA5
Identifier: O60264
Protein name: SWI/SNF-related matrix-associated actin-dependent regulator of chromatin subfamily A member 5